L-valine biosynthesis in Tenuifilum thalassicum

Class: Amino-acid biosynthesis. Proteins placed by automatic annotation (unreviewed entries).

Sub-pathway: L-valine from pyruvate
Step 1 of 4: acetolactate synthase (EC 2.2.1.6). Genes: ilvB (FHG85_03515, A0A7D3XD07), ilvN (FHG85_03520, A0A7D3XYQ8)
  2 pyruvate + H(+) = (2S)-2-acetolactate + CO2 [RHEA:25249]
Step 3 of 4: dihydroxy-acid dehydratase (EC 4.2.1.9). Genes: ilvD (FHG85_03510, A0A7D3XU59)
  (2R,3R)-2,3-dihydroxy-3-methylpentanoate = (S)-3-methyl-2-oxopentanoate + H2O [RHEA:27694]
  (2R)-2,3-dihydroxy-3-methylbutanoate = 3-methyl-2-oxobutanoate + H2O [RHEA:24809]
Step 4 of 4: branched-chain-amino-acid transaminase (EC 2.6.1.42). Genes: FHG85_01715 (A0A7D3XYA7)
  L-valine + 2-oxoglutarate = 3-methyl-2-oxobutanoate + L-glutamate [RHEA:24813]
  L-isoleucine + 2-oxoglutarate = (S)-3-methyl-2-oxopentanoate + L-glutamate [RHEA:24801]
  L-leucine + 2-oxoglutarate = 4-methyl-2-oxopentanoate + L-glutamate [RHEA:18321]

Not placed at a step:
Other members. Genes: ilvC (FHG85_03525, A0A7D4AWF7)
